UMP biosynthesis via salvage pathway in Cytospora chrysosperma

Class: Pyrimidine metabolism. Proteins placed by automatic annotation (unreviewed entries).

Other members. Genes: VSDG_00270 (A0A423WP02)
